Peptidoglycan biosynthesis in Cellulomonas gelida

Class: Cell wall biogenesis. Proteins placed by automatic annotation (unreviewed entries).

Member: D-alanine--D-alanine ligase (EC 6.3.2.4). Genes: ddl_1 (CGE01nite_07120, A0A4Y3KG59), ddlA (CGE01nite_19560, A0A4Y3KNH8), ddl_2 (CGE01nite_27760, A0A4Y3KQS3)
  2 D-alanine + ATP = D-alanyl-D-alanine + ADP + phosphate + H(+) [RHEA:11224]
Member: glutamate racemase (EC 5.1.1.3). Genes: murI (CGE01nite_04520, A0A4Y3KFH3)
  L-glutamate = D-glutamate [RHEA:12813]
Member: UDP-N-acetylmuramoyl-L-alanine--D-glutamate ligase (EC 6.3.2.9). Genes: murD (CGE01nite_12110, A0A4Y3KLX5)
  UDP-N-acetyl-alpha-D-muramoyl-L-alanine + D-glutamate + ATP = UDP-N-acetyl-alpha-D-muramoyl-L-alanyl-D-glutamate + ADP + phosphate + H(+) [RHEA:16429]
Member: UDP-N-acetylglucosamine 1-carboxyvinyltransferase (EC 2.5.1.7). Genes: murA (CGE01nite_07160, A0A4Y3KK22)
  phosphoenolpyruvate + UDP-N-acetyl-alpha-D-glucosamine = UDP-N-acetyl-3-O-(1-carboxyvinyl)-alpha-D-glucosamine + phosphate [RHEA:18681]
Member: UDP-N-acetylmuramate--L-alanine ligase (EC 6.3.2.8); undecaprenyldiphospho-muramoylpentapeptide beta-N-acetylglucosaminyltransferase (EC 2.4.1.227). Genes: murC (CGE01nite_12090, A0A4Y3KM19)
  UDP-N-acetyl-alpha-D-muramate + L-alanine + ATP = UDP-N-acetyl-alpha-D-muramoyl-L-alanine + ADP + phosphate + H(+) [RHEA:23372]
  di-trans,octa-cis-undecaprenyl diphospho-N-acetyl-alpha-D-muramoyl-L-alanyl-D-glutamyl-meso-2,6-diaminopimeloyl-D-alanyl-D-alanine + UDP-N-acetyl-alpha-D-glucosamine = di-trans,octa-cis-undecaprenyl diphospho-[N-acetyl-alpha-D-glucosaminyl-(1->4)]-N-acetyl-alpha-D-muramoyl-L-alanyl-D-glutamyl-meso-2,6-diaminopimeloyl-D-alanyl-D-alanine + UDP + H(+) [RHEA:31227]
Member: UDP-N-acetylmuramoyl-tripeptide--D-alanyl-D-alanine ligase (EC 6.3.2.10). Genes: murF (CGE01nite_12130, A0A4Y3KJ00)
  D-alanyl-D-alanine + UDP-N-acetyl-alpha-D-muramoyl-L-alanyl-gamma-D-glutamyl-meso-2,6-diaminopimelate + ATP = UDP-N-acetyl-alpha-D-muramoyl-L-alanyl-gamma-D-glutamyl-meso-2,6-diaminopimeloyl-D-alanyl-D-alanine + ADP + phosphate + H(+) [RHEA:28374]
Member: phospho-N-acetylmuramoyl-pentapeptide-transferase (EC 2.7.8.13). Genes: mraY (CGE01nite_12120, A0A4Y3KHS0)
  UDP-N-acetyl-alpha-D-muramoyl-L-alanyl-gamma-D-glutamyl-meso-2,6-diaminopimeloyl-D-alanyl-D-alanine + di-trans,octa-cis-undecaprenyl phosphate = di-trans,octa-cis-undecaprenyl diphospho-N-acetyl-alpha-D-muramoyl-L-alanyl-D-glutamyl-meso-2,6-diaminopimeloyl-D-alanyl-D-alanine + UMP [RHEA:28386]
Other members. Genes: murE (CGE01nite_12140, A0A4Y3KJ74), CGE01nite_31600 (A0A4Y3KNC8)
